LPS lipid A biosynthesis in Dankookia rubra

Class: Bacterial outer membrane biogenesis. Proteins placed by automatic annotation (unreviewed entries).

Member: glucosamine-1-phosphate N-acetyltransferase (EC 2.3.1.157); UDP-N-acetylglucosamine diphosphorylase (EC 2.7.7.23). Genes: glmU (E2C06_35970, A0A4R5Q3E9)
  alpha-D-glucosamine 1-phosphate + acetyl-CoA = N-acetyl-alpha-D-glucosamine 1-phosphate + CoA + H(+) [RHEA:13725]
  N-acetyl-alpha-D-glucosamine 1-phosphate + UTP + H(+) = UDP-N-acetyl-alpha-D-glucosamine + diphosphate [RHEA:13509]
Member: UDP-3-O-(3-hydroxymyristoyl)glucosamine N-acyltransferase (EC 2.3.1.191). Genes: lpxD (E2C06_03475, A0A4R5QMB9)
  a UDP-3-O-[(3R)-3-hydroxyacyl]-alpha-D-glucosamine + a (3R)-hydroxyacyl-[ACP] = a UDP-2-N,3-O-bis[(3R)-3-hydroxyacyl]-alpha-D-glucosamine + holo-[ACP] + H(+) [RHEA:53836]
Member: lipid-A-disaccharide synthase (EC 2.4.1.182). Genes: lpxB (E2C06_03050, A0A4R5QN82)
  a lipid X + a UDP-2-N,3-O-bis[(3R)-3-hydroxyacyl]-alpha-D-glucosamine = a lipid A disaccharide + UDP + H(+) [RHEA:67828]
